Alginate biosynthesis in Azorhizobium caulinodans ORS 571

Class: Glycan biosynthesis. Proteins placed by automatic annotation (unreviewed entries).

Other members. Genes: AZC_0951 (A8HUI7), AZC_2810 (A8I9M9), AZC_3218 (A8ICJ7), AZC_3220 (A8ICK2), AZC_3221 (A8ICK4)
